Glycogen biosynthesis in Schistosoma bovis

Class: Glycan biosynthesis. Proteins placed by automatic annotation (unreviewed entries).

Member: glycogen(starch) synthase (EC 2.4.1.11). Genes: DC041_0011816 (A0A430QRN1)
  [(1->4)-alpha-D-glucosyl](n) + UDP-alpha-D-glucose = [(1->4)-alpha-D-glucosyl](n+1) + UDP + H(+) [RHEA:18549]
Member: UTP--glucose-1-phosphate uridylyltransferase (EC 2.7.7.9). Genes: DC041_0007971 (A0A430Q9N0)
  alpha-D-glucose 1-phosphate + UTP + H(+) = UDP-alpha-D-glucose + diphosphate [RHEA:19889]
